Organism: Clavibacter michiganensis. Proteins placed by automatic annotation (unreviewed entries).

Sub-pathway: L-histidine from 5-phospho-alpha-D-ribose 1-diphosphate
Step 1 of 9: ATP phosphoribosyltransferase (EC 2.4.2.17). Genes: hisG (BFL37_02420, A0A251YU45)
  1-(5-phospho-beta-D-ribosyl)-ATP + diphosphate = 5-phospho-alpha-D-ribose 1-diphosphate + ATP [RHEA:18473]
Step 2 of 9: phosphoribosyl-ATP diphosphatase (EC 3.6.1.31). Genes: hisE (BFL36_08855, A0A251XUW0)
  1-(5-phospho-beta-D-ribosyl)-ATP + H2O = 1-(5-phospho-beta-D-ribosyl)-5'-AMP + diphosphate + H(+) [RHEA:22828]
Step 3 of 9: phosphoribosyl-AMP cyclohydrolase (EC 3.5.4.19); phosphoribosyl-ATP diphosphatase (EC 3.6.1.31). Genes: hisI (BFL37_02410, A0A251YU40)
  1-(5-phospho-beta-D-ribosyl)-5'-AMP + H2O = 1-(5-phospho-beta-D-ribosyl)-5-[(5-phospho-beta-D-ribosylamino)methylideneamino]imidazole-4-carboxamide [RHEA:20049]
  1-(5-phospho-beta-D-ribosyl)-ATP + H2O = 1-(5-phospho-beta-D-ribosyl)-5'-AMP + diphosphate + H(+) [RHEA:22828]
Step 4 of 9: 1-(5-phosphoribosyl)-5-[(5-phosphoribosylamino)methylideneamino]imidazole-4-carboxamide isomerase (EC 5.3.1.16). Genes: priA_2 (BFL37_06930, A0A251YLV8)
  1-(5-phospho-beta-D-ribosyl)-5-[(5-phospho-beta-D-ribosylamino)methylideneamino]imidazole-4-carboxamide = 5-[(5-phospho-1-deoxy-D-ribulos-1-ylimino)methylamino]-1-(5-phospho-beta-D-ribosyl)imidazole-4-carboxamide [RHEA:15469]
Step 5 of 9: imidazole glycerol-phosphate synthase (EC 4.3.2.10). Genes: hisF (BFL37_02415, A0A251YU41)
  5-[(5-phospho-1-deoxy-D-ribulos-1-ylimino)methylamino]-1-(5-phospho-beta-D-ribosyl)imidazole-4-carboxamide + L-glutamine = D-erythro-1-(imidazol-4-yl)glycerol 3-phosphate + 5-amino-1-(5-phospho-beta-D-ribosyl)imidazole-4-carboxamide + L-glutamate + H(+) [RHEA:24793]
Step 5 of 9: imidazole glycerol-phosphate synthase (EC 4.3.2.10); glutaminase (EC 3.5.1.2). Genes: hisH (BFL37_06935, A0A251YLZ0)
  5-[(5-phospho-1-deoxy-D-ribulos-1-ylimino)methylamino]-1-(5-phospho-beta-D-ribosyl)imidazole-4-carboxamide + L-glutamine = D-erythro-1-(imidazol-4-yl)glycerol 3-phosphate + 5-amino-1-(5-phospho-beta-D-ribosyl)imidazole-4-carboxamide + L-glutamate + H(+) [RHEA:24793]
  L-glutamine + H2O = L-glutamate + NH4(+) [RHEA:15889]
Step 6 of 9: imidazoleglycerol-phosphate dehydratase (EC 4.2.1.19). Genes: hisB (BFL37_06940, A0A251YMK2)
  D-erythro-1-(imidazol-4-yl)glycerol 3-phosphate = 3-(imidazol-4-yl)-2-oxopropyl phosphate + H2O [RHEA:11040]
Step 7 of 9: histidinol-phosphate transaminase (EC 2.6.1.9). Genes: hisC (BFL37_09080, A0A251YL07)
  L-histidinol phosphate + 2-oxoglutarate = 3-(imidazol-4-yl)-2-oxopropyl phosphate + L-glutamate [RHEA:23744]
Step 9 of 9: histidinol dehydrogenase (EC 1.1.1.23). Genes: hisD (BFL37_00710, A0A251YVU1)
  L-histidinol + 2 NAD(+) + H2O = L-histidine + 2 NADH + 3 H(+) [RHEA:20641]

Pathway: L-histidine biosynthesis (amino-acid biosynthesis) in Clavibacter michiganensis.
